Protoporphyrin-IX biosynthesis in Rhodamnia argentea

Class: Porphyrin-containing compound metabolism. Proteins placed by automatic annotation (unreviewed entries).

Sub-pathway: 5-aminolevulinate from L-glutamyl-tRNA(Glu)
Step 1 of 2: glutamyl-tRNA reductase (EC 1.2.1.70). Genes: LOC115739461 (A0A8B8P0Y2), LOC115746356 (A0A8B8PT45)
  (S)-4-amino-5-oxopentanoate + tRNA(Glu) + NADP(+) = L-glutamyl-tRNA(Glu) + NADPH + H(+) [RHEA:12344]
Step 2 of 2: glutamate-1-semialdehyde 2,1-aminomutase (EC 5.4.3.8). Genes: LOC115750865 (A0A8B8QB23)
  (S)-4-amino-5-oxopentanoate = 5-aminolevulinate [RHEA:14265]

Sub-pathway: coproporphyrinogen-III from 5-aminolevulinate
Step 1 of 4: porphobilinogen synthase (EC 4.2.1.24). Genes: LOC115736054 (A0A8B8NMQ0)
  2 5-aminolevulinate = porphobilinogen + 2 H2O + H(+) [RHEA:24064]
Step 3 of 4: uroporphyrinogen-III synthase (EC 4.2.1.75). Genes: LOC115747874 (A0A8B8PZ16)
  hydroxymethylbilane = uroporphyrinogen III + H2O [RHEA:18965]
Step 4 of 4: uroporphyrinogen decarboxylase (EC 4.1.1.37). Genes: LOC115743680 (A0A8B8PI09), LOC115755029 (A0A8B8QUU0)
  uroporphyrinogen III + 4 H(+) = coproporphyrinogen III + 4 CO2 [RHEA:19865]

Sub-pathway: protoporphyrinogen-IX from coproporphyrinogen-III (O2 route)
Step 1 of 1: coproporphyrinogen oxidase (EC 1.3.3.3). Genes: LOC115752510 (A0A8B8QHI3)
  coproporphyrinogen III + O2 + 2 H(+) = protoporphyrinogen IX + 2 CO2 + 2 H2O [RHEA:18257]

Sub-pathway: protoporphyrin-IX from protoporphyrinogen-IX
Step 1 of 1: protoporphyrinogen oxidase (EC 1.3.3.4). Genes: LOC115741186 (A0A8B8P853), LOC115756264 (A0A8B8QX87)
  protoporphyrinogen IX + 3 O2 = protoporphyrin IX + 3 H2O2 [RHEA:25576]

Not placed at a step:
Other members. Genes: LOC115744477 (A0A8B8PLE3), LOC115752575 (A0A8B8QHM5)
